[NiFe] hydrogenase maturation in Thermolongibacillus altinsuensis

Class: Protein modification. Proteins placed by automatic annotation (unreviewed entries).

Member. Genes: EDD69_11031 (A0A4R1QC83)
  C-terminal L-cysteinyl-[HypE protein] + carbamoyl phosphate + ATP + H2O = C-terminal S-carboxamide-L-cysteinyl-[HypE protein] + AMP + phosphate + diphosphate + H(+) [RHEA:55636]
